Gut microbiome atlas model msp_0996: Valine, leucine and isoleucine degradation
Organism: unclassified Clostridiales 4 (metagenomic species pangenome msp_0996)
5 reactions.
The model file names no subsystems; reactions are grouped by the subsystem or pathway that their identifiers have in BiGG, VMH, KEGG or MetaCyc, so a group may be only a fragment of its pathway.

reaction | equation | compartment | EC | gene rule | PMID
L-Leucine:2-oxoglutarate aminotransferase | 2-Oxoglutarate + L-Leucine <=> L-Glutamate + 4MOP | cytosol | 2.6.1.42, 2.6.1.6, 2.6.1.67 | - | -
L-Valine:2-oxoglutarate aminotransferase | 2-Oxoglutarate + L-Valine <=> L-Glutamate + 3-Methyl-2-oxobutanoate | cytosol | 2.6.1.42, 2.6.1.6 | - | -
L-Isoleucine:2-oxoglutarate aminotransferase | 2-Oxoglutarate + L-Isoleucine <=> L-Glutamate + 3MOP | cytosol | 2.6.1.42 | - | -
Propanoyl-CoA:carbon-dioxide ligase (ADP-forming) | ATP + Propionyl-CoA + H2CO3 => ADP + Phosphate + H+ + D-methylmalonyl-CoA | cytosol | 6.4.1.3 | - | -
3-Methylbutanoyl-CoA:(acceptor) 2,3-oxidoreductase | FADH2 + Dimethylacryloyl-CoA => FAD + Isovaleryl-CoA | cytosol | 1.3.99.3, 1.3.99.10 | - | -